Organism: Cognaticolwellia beringensis. Proteins placed by automatic annotation (unreviewed entries).

Member: anhydro-N-acetylmuramic acid kinase (EC 2.7.1.170). Genes: anmK (B5D82_06885, A0A222G6L6)
  1,6-anhydro-N-acetyl-beta-muramate + ATP + H2O = N-acetyl-D-muramate 6-phosphate + ADP + H(+) [RHEA:24952]

Pathway: 1,6-anhydro-N-acetylmuramate degradation (amino-sugar metabolism) in Cognaticolwellia beringensis.
